Pathway: Alanine, aspartate and glutamate metabolism - Flavobacterium branchiophilum
KEGG pathway fbr00250
Organism: Flavobacterium branchiophilum (Prokaryotes > Bacteria > Bacteroidota > Flavobacterium)
The steps and any description are KEGG's general ones. This genome's genes are matched to them by orthology.
Only part of this genome's gene assignments is listed here.
Class: Metabolism > Amino acid metabolism

## Reactions
  Succinate semialdehyde => Succinate. Succinate semialdehyde + NAD+ + H2O <=> Succinate + NADH + H+ (R00713, EC 1.2.1.16). Catalysed by succinate-semialdehyde dehydrogenase / glutarate-semialdehyde dehydrogenase: FBFL15_1066.
  Succinate semialdehyde => Succinate. Succinate semialdehyde + NADP+ + H2O <=> Succinate + NADPH + H+ (R00714, EC 1.2.1.16, 1.2.1.79). Catalysed by succinate-semialdehyde dehydrogenase / glutarate-semialdehyde dehydrogenase: FBFL15_1066.
  L-Glutamate <=> Ammonia + 2-Oxoglutarate. L-Glutamate + NADP+ + H2O <=> 2-Oxoglutarate + Ammonia + NADPH + H+ (R00248, EC 1.4.1.13, 1.4.1.4). Catalysed by glutamate dehydrogenase (NADP+): gdhA (FBFL15_2756); glutamate synthase (NADPH) large chain: gltB (FBFL15_1970); glutamate synthase (NADPH) small chain: gltD (FBFL15_1969).
  L-Glutamine + 2-Oxoglutarate => L-Glutamate. 2 L-Glutamate + NADP+ <=> L-Glutamine + 2-Oxoglutarate + NADPH + H+ (R00114, EC 1.4.1.13). Catalysed by glutamate synthase (NADPH) large chain: gltB; glutamate synthase (NADPH) small chain: gltD.
  L-Glutamate => L-Glutamine. ATP + L-Glutamate + Ammonia <=> ADP + Orthophosphate + L-Glutamine (R00253, EC 6.3.1.2). Catalysed by glutamine synthetase: glnA (FBFL15_1429).
  L-Glutamine => Ammonia + L-Glutamate. L-Glutamine + H2O <=> L-Glutamate + Ammonia (R00256, EC 6.3.5.5). Catalysed by carbamoyl-phosphate synthase large subunit: carB (FBFL15_0851); carbamoyl-phosphate synthase small subunit: carA (FBFL15_2543).
  L-Glutamine => Carbamoyl phosphate. 2 ATP + L-Glutamine + HCO3- + H2O <=> 2 ADP + Orthophosphate + L-Glutamate + Carbamoyl phosphate (R00575, EC 6.3.5.5). Catalysed by carbamoyl-phosphate synthase large subunit: carB; carbamoyl-phosphate synthase small subunit: carA.
  L-Glutamine => D-Glucosamine 6-phosphate. L-Glutamine + D-Fructose 6-phosphate <=> L-Glutamate + D-Glucosamine 6-phosphate (R00768, EC 2.6.1.16). Catalysed by glutamine---fructose-6-phosphate transaminase (isomerizing): glmS (FBFL15_2768).
  L-Glutamine => 5-Phosphoribosylamine. 5-Phosphoribosylamine + Diphosphate + L-Glutamate <=> L-Glutamine + 5-Phospho-alpha-D-ribose 1-diphosphate + H2O (R01072, EC 2.4.2.14). Catalysed by amidophosphoribosyltransferase: purF (FBFL15_2992).
  (S)-1-Pyrroline-5-carboxylate <=> L-Glutamate. (S)-1-Pyrroline-5-carboxylate + NAD+ + 2 H2O <=> L-Glutamate + NADH + H+ (R00707, EC 1.2.1.88). Catalysed by 1-pyrroline-5-carboxylate dehydrogenase: pruA (FBFL15_0558).
  (S)-1-Pyrroline-5-carboxylate <=> L-Glutamate. (S)-1-Pyrroline-5-carboxylate + NADP+ + 2 H2O <=> L-Glutamate + NADPH + H+ (R00708, EC 1.2.1.88). Catalysed by 1-pyrroline-5-carboxylate dehydrogenase: pruA.
  Pyruvate => L-Alanine. L-Alanine + NAD+ + H2O <=> Pyruvate + Ammonia + NADH + H+ (R00396, EC 1.4.1.1). Catalysed by alanine dehydrogenase: ald1 (FBFL15_0948), ald2 (FBFL15_2703).
  L-Aspartate <=> Oxaloacetate. L-Aspartate + 2-Oxoglutarate <=> Oxaloacetate + L-Glutamate (R00355, EC 2.6.1.1). Catalysed by aspartate aminotransferase: aspC1 (FBFL15_0639), aspC2 (FBFL15_1891).
  L-Asparagine => L-Aspartate. L-Asparagine + H2O <=> L-Aspartate + Ammonia (R00485, EC 3.5.1.1). Catalysed by L-asparaginase: ansA (FBFL15_0478).
  L-Aspartate <=> L-Asparagine. ATP + L-Aspartate + L-Glutamine + H2O <=> AMP + Diphosphate + L-Asparagine + L-Glutamate (R00578, EC 6.3.5.4). Catalysed by asparagine synthase (glutamine-hydrolysing): FBFL15_0890, asnB2 (FBFL15_1042), asnB1 (FBFL15_1430).
  L-Aspartate => N6-(1,2-Dicarboxyethyl)-AMP. GTP + IMP + L-Aspartate <=> GDP + Orthophosphate + N6-(1,2-Dicarboxyethyl)-AMP (R01135, EC 6.3.4.4). Catalysed by adenylosuccinate synthase: purA (FBFL15_0797).
  N6-(1,2-Dicarboxyethyl)-AMP => Fumarate. N6-(1,2-Dicarboxyethyl)-AMP <=> Fumarate + AMP (R01083, EC 4.3.2.2). Catalysed by adenylosuccinate lyase: purB (FBFL15_1551).
  L-Aspartate => N-Carbamoyl-L-aspartate. Carbamoyl phosphate + L-Aspartate <=> Orthophosphate + N-Carbamoyl-L-aspartate (R01397, EC 2.1.3.2). Catalysed by aspartate carbamoyltransferase catalytic subunit: pyrB (FBFL15_2165).
  L-Aspartate => N-(L-Arginino)succinate. ATP + L-Citrulline + L-Aspartate <=> AMP + Diphosphate + N-(L-Arginino)succinate (R01954, EC 6.3.4.5). Catalysed by argininosuccinate synthase: argG (FBFL15_2064).
  N-(L-Arginino)succinate => Fumarate. N-(L-Arginino)succinate <=> Fumarate + L-Arginine (R01086, EC 4.3.2.1). Catalysed by argininosuccinate lyase: argH (FBFL15_2072).
